Organism: Brassica napus
Source: PlantRegMap
Method: promoter motif matches that lie in conserved elements or pass the FunTFBS conservation filter

Targets with a functional binding site (FunTFBS) (205):
BnaA02g32320D BnaC08g37900D BnaA10g05120D BnaA01g26380D BNAC09G09470D BnaA10g01800D BnaC02g41040D BnaC01g33720D BnaA08g25100D BnaC03g62280D BnaC01g25820D BnaC03g62890D BnaCnng66580D BnaA04g11280D BnaA10g24380D BnaC07g28910D BnaA05g33580D BnaA08g28690D BnaCnng06060D BnaA01g25510D BnaC03g13800D BnaC04g47910D BnaC03g28800D BnaC04g56880D BnaC08g31230D
BnaA09g55460D BnaC08g25400D BnaCnng59540D BnaA10g06860D BnaA06g28020D BnaC07g42500D BnaA07g26050D BnaCnng49380D BnaA03g14010D BnaC05g09110D BnaC03g56590D BnaA05g19760D BnaC05g25830D BnaA03g54610D BnaAnng26460D BnaC05g09380D BnaC06g11460D BnaCnng06320D BnaA08g23290D BnaC09g41340D BnaC05g48310D BnaA03g08810D BnaC03g54900D BnaA10g10900D BnaA09g37520D
BnaA01g20520D BnaA03g36330D BnaA09g40170D BnaCnng48950D BnaA10g26680D BnaCnng36970D BNAA03G00540D BnaC03g11150D BnaC04g14330D BnaCnng18380D BnaA08g11320D BnaA05g03530D BnaA02g10220D BnaA03g11060D BnaA09g34590D BnaA08g10350D BnaC05g12180D BnaC05g00280D BnaA01g20530D BnaC09g04650D BnaA06g10930D BnaA06g09020D BnaAnng17390D BnaA10g24370D BnaC07g28900D
BnaA03g24230D BnaC05g45430D BnaC04g19930D BnaC05g13380D BnaC01g04300D BnaA09g01840D BnaC06g15520D BnaCnng11120D BnaA09g53360D BNAC09G33300D BnaC01g32570D BnaA06g32500D BnaC09g19660D BnaC05g36730D BnaC03g71280D BnaA05g01080D BnaC07g49040D BnaC02g05880D BNAC06G26240D BnaA08g28680D BnaC05g06710D BnaAnng10640D BnaA10g16540D BnaA06g10940D BnaC03g56600D
BnaA06g30080D BnaA07g34140D BnaA10g02460D BnaC03g16960D BnaA10g00210D BnaA09g18190D BnaA07g25510D BnaAnng27720D BnaC09g12820D BnaC05g16860D BnaC08g32510D BnaA07g29260D BnaA09g30660D BNACNNG09480D BnaC04g26830D BnaC08g20550D BnaC09g29930D BnaA05g36390D BnaC08g15110D BnaC09g08710D BnaA07g25210D BnaA09g08410D BnaA02g29610D BnaC05g31010D BnaA03g59220D
BnaA05g30950D BNAC07G05230D BnaA01g33010D BnaA04g24160D BnaC04g37460D BnaC02g07610D BnaA05g32440D BnaC09g47880D BnaAnng26560D BnaA04g26090D BnaA10g09940D BnaA06g10620D BnaC01g08190D BnaA03g40310D BnaA09g12420D BnaC03g42180D BnaA07g29360D BnaC08g03290D BnaA04g25390D BnaC09g54320D BnaC09g51130D BnaA02g16200D BnaA05g03520D BNAC03G65020D BnaC06g26980D
BnaA09g09240D BnaC05g02860D BnaC06g37960D BnaC07g11700D BnaC03g29240D BnaA05g04720D BnaC04g01670D BnaC09g32390D BnaC08g17240D BnaC05g02330D BnaA04g21360D BnaA03g24630D BnaC02g21680D BnaA09g45060D BNAA07G38570D BnaCnng61140D BnaC09g43500D BnaC08g18580D BnaC01g41550D BnaC05g48020D BnaC05g20120D BnaC07g26080D BnaA08g23280D BnaC08g30320D BnaA06g05150D
BnaAnng40020D BnaA05g11950D BnaC09g01280D BnaCnng10850D BnaC04g51130D BnaCnng58090D BnaC04g41130D BnaA02g03770D BnaA05g33230D BnaA08g15000D BnaA08g07870D BnaA06g06160D BnaC03g77460D BnaC01g29850D BnaC09g30700D BnaA05g23780D BnaC03g68020D BnaC06g32560D BnaC08g01850D BnaC04g19940D BnaC04g29320D BnaC05g00290D BnaA07g27370D BnaA03g35760D BnaA07g16580D
BNAC02G17680D BnaCnng18390D BnaA07g02550D BnaC09g43510D BnaAnng03180D

Regulon: BnaA06g21780D targets
